# Nucleotide metabolism > purines > phosphotransfers > adenylate kinase

Organism: Sequoiadendron giganteum
Source: MapMan bin assignment (PLAZA 5.0)

Genes assigned to this bin (5):
SEGI_07636, SEGI_12729, SEGI_15762, SEGI_19852, SEGI_37853

Identifier: 6.1.4.1
Parent bin: Nucleotide metabolism > purines > phosphotransfers
